Carbapenem biosynthesis - Haloarcula sp. JP-L23
KEGG pathway halj00332
Organism: Haloarcula sp. JP-L23 (Prokaryotes > Archaea > Methanobacteriota > Haloarcula)
Projected from a reference pathway through KEGG orthologs, so not all of it need apply to this organism.
Class: Metabolism > Biosynthesis of other secondary metabolites

Carbapenems are broad-spectrum beta-lactam antibiotics, which are often considered as the antibiotics of last resort. A naturally occurring carbapenem, thienamycin, was first discovered in Streptomyces cattleya. This diagram shows how a simple carbapenem, carbapenem-3-carboxylate, is synthesized from malonyl-CoA and pyrroline-5-carboxylate. For structurally complex carbapenems, such as thienamycin, olivanic acid, epi-thienamycin and carbapenems of the OA-6129 group, uncertainty remains about the mechanism and timing for the inversion of the C-5 carbapenam bridgehead, the desaturation of the C-2/C-3 bond and the attachment of the C-2 and C-6 side chains.

## Reactions
  L-Glutamate => L-Glutamyl 5-phosphate. ATP + L-Glutamate <=> ADP + L-Glutamyl 5-phosphate (R00239, EC 2.7.2.11). Catalysed by glutamate 5-kinase: proB (G9465_02310).
  L-Glutamyl 5-phosphate => L-Glutamate 5-semialdehyde. L-Glutamate 5-semialdehyde + Orthophosphate + NADP+ <=> L-Glutamyl 5-phosphate + NADPH + H+ (R03313, EC 1.2.1.41). Catalysed by glutamate-5-semialdehyde dehydrogenase: G9465_02315.

## Compounds on the reference map, across all species
CoA; L-Glutamate; Malonyl-CoA; L-Cysteine; L-Proline; Pantetheine; Pantetheine 4'-phosphate; L-Glutamate 5-semialdehyde; L-Glutamyl 5-phosphate; (S)-1-Pyrroline-5-carboxylate; Thienamycin; (5R)-Carbapen-2-em-3-carboxylate; Epithienamycin E; (2S,5S)-trans-Carboxymethylproline; (3S,5S)-Carbapenam-3-carboxylic acid; 8-Dehydroxythienamycin; Northienamycin; OA-6129 B1; OA-6129 B2; N-Acetylthienamycin; Epithienamycin F; OA-6129 A; OA-6129 C; MM 4550; Deacetylepithienamycin F; C20817; C20818; C20819; 2,3-Dihydrothienamycin; C20821; C20822; C20823

## Related pathways
  Arginine and proline metabolism
